Heme synthesis in Corynebacterium tuberculostearicum SK141
Subsystem of AGORA2 Corynebacterium tuberculostearicum SK141, a genome-scale metabolic model of Corynebacterium tuberculostearicum SK141, version 2.01. It holds 10 reactions and 9 genes.

- L-Glutamate 1-semialdehyde <=> 5-Amino-4-oxopentanoate in the cytosol. glutamate-1-semialdehyde aminotransferase (EC 5.4.3.8), encoded by g.2253.peg.2039. MetaNetX MNXR2422.
- 2 5-Amino-4-oxopentanoate => 2 Water + proton + Porphobilinogen in the cytosol. Porphobilinogen Synthase (EC 4.2.1.24), encoded by g.2253.peg.1318. Rhea 24067; KEGG R00036; MetaNetX MNXR103095.
- Water + 4 Porphobilinogen => Hydroxymethylbilane + 4 Ammonium in the cytosol. Hydroxymethylbilane Synthase (EC 2.5.1.61, 4.3.1.8), encoded by g.2253.peg.1107. Rhea 13188; KEGG R00084; MetaNetX MNXR100658.
- Hydroxymethylbilane => Water + Uroporphyrinogen III in the cytosol. Uroporphyrinogen-Iii Synthase (EC 4.2.1.75), encoded by g.2253.peg.1098. KEGG R03165; MetaNetX MNXR105139.
- 4 proton + Uroporphyrinogen III => 4 Carbon dioxide + Coproporphyrinogen III in the cytosol. Uroporphyrinogen Decarboxylase (Uroporphyrinogen Iii) (EC 4.1.1.37), encoded by g.2253.peg.1812. KEGG R03197; MetaNetX MNXR105140.
- Coproporphyrinogen III + 2 proton + O2 => 2 Carbon dioxide + 2 Water + Protoporphyrinogen IX in the cytosol. Coproporphyrinogen Oxidase (O2 Required) (EC 1.3.3.3), encoded by g.2253.peg.1179. Rhea 18260; KEGG R03220; MetaNetX MNXR96880.
- 3 O2 + 2 Protoporphyrinogen IX => 6 Water + 2 Protoporphyrin in the cytosol. protoporphyrin hydrolase (EC 1.3.3.4), encoded by g.2253.peg.1020. MetaNetX MNXR69777.
- Fe2+ + Protoporphyrin => 2 proton + Protoheme in the cytosol. Ferrochelatase, Cytosol, encoded by g.2253.peg.328. MetaNetX MNXR70157.
- Farnesyl diphosphate + Water + Protoheme => Heme O + Diphosphate in the cytosol. Heme O synthase (EC 2.5.1.-), encoded by g.2253.peg.26. MetaNetX MNXR83103.
- UroporphyrinogenI + 4 proton => 4 Carbon dioxide + Coproporphyrinogen I in the cytosol. uroporphyrinogen decarboxylase (uroporphyrinogen I) (EC 4.1.1.37), encoded by g.2253.peg.1812. MetaNetX MNXR5289.